Dimethylallyl diphosphate biosynthesis in Pseudodesulfovibrio hydrargyri

Class: Isoprenoid biosynthesis. Proteins placed by automatic annotation (unreviewed entries).

Sub-pathway: dimethylallyl diphosphate from (2E)-4-hydroxy-3-methylbutenyl diphosphate
Step 1 of 1: 4-hydroxy-3-methylbut-2-enyl diphosphate reductase (EC 1.17.7.4). Genes: ispH (BerOc1_02704, A0A1J5MXS6)
  isopentenyl diphosphate + 2 oxidized [2Fe-2S]-[ferredoxin] + H2O = (2E)-4-hydroxy-3-methylbut-2-enyl diphosphate + 2 reduced [2Fe-2S]-[ferredoxin] + 2 H(+) [RHEA:24488]
  dimethylallyl diphosphate + 2 oxidized [2Fe-2S]-[ferredoxin] + H2O = (2E)-4-hydroxy-3-methylbut-2-enyl diphosphate + 2 reduced [2Fe-2S]-[ferredoxin] + 2 H(+) [RHEA:24825]
